Organism: Cicer arietinum
Source: PlantRegMap
Method: promoter scan with the factor's binding motif, no further support

Genes with the motif in their promoter (412):
LOC101493322, LOC101511306, LOC101494068, LOC101503819, LOC105851855, LOC101488863, LOC101492025, LOC101506623, LOC101512072, LOC101509479, LOC105852049, LOC101511702, LOC101506795, LOC101503308, LOC105852106, LOC101508801, LOC101499148, LOC101509959, LOC101512941, LOC101505096, LOC101512405, LOC101508169, LOC101495676, LOC101495084, LOC101492644,
LOC101511059, TRNAL-UAA, LOC101507444, LOC101494800, LOC101506573, LOC101494669, LOC101493450, LOC105852426, LOC101492182, LOC101506591, LOC101492329, LOC101490533, LOC101493999, LOC101498773, LOC101492213, LOC101492784, LOC101514482, LOC101508191, LOC101489956, LOC105852061, LOC101492261, LOC101492670, LOC101498579, LOC101496115, LOC101493251,
LOC101504474, LOC101499271, LOC101508315, LOC101493386, LOC101489958, LOC101491186, LOC101509520, LOC101508287, LOC101495290, LOC101502607, LOC101507209, LOC101496985, LOC101494599, LOC101508085, LOC101512946, LOC101495950, LOC101515367, LOC101501046, LOC101505173, LOC101502736, LOC101511012, LOC101515099, LOC101506869, LOC101494542, LOC101509855,
LOC101508049, LOC101489164, LOC101499239, LOC101513385, LOC105851076, LOC105852502, LOC101510035, LOC101488764, LOC101492485, LOC101499834, LOC101500030, LOC101507211, LOC101504406, LOC101494316, LOC101496184, LOC101491947, LOC101496755, LOC101491563, LOC101514165, LOC101508886, LOC105851280, LOC101508817, LOC101501245, LOC101505403, LOC101491914,
LOC105852014, LOC101510368, LOC101504597, LOC101497310, LOC101514555, LOC101497617, LOC101490505, LOC105852432, LOC101507076, LOC101515559, LOC101502983, LOC101498796, LOC101493390, LOC101501868, LOC101491196, LOC101492432, rps14, LOC101499146, LOC101505280, LOC101512024, LOC105852087, LOC101496824, LOC101504254, TRNAD-GUC, LOC105852942,
LOC101496774, LOC101500402, LOC101491838, LOC101492198, LOC105852682, LOC101512004, LOC101496223, LOC101503351, LOC101491772, LOC101502824, LOC101502171, LOC101504194, LOC101515074, LOC101504472, LOC101514368, LOC101492620, LOC101497665, LOC101495925, LOC101499846, UGT708B1, LOC101502679, LOC101503374, LOC101513333, LOC101494329, LOC101505798,
LOC101503021, LOC101503511, LOC101490572, LOC101488924, LOC101511851, LOC101493367, LOC101491836, LOC101497270, LOC101504312, LOC105851611, LOC101507707, LOC105851381, LOC101513905, LOC101511073, LOC101503820, LOC101505562, LOC101503391, LOC101513111, LOC101498101, LOC101512009, LOC101513699, LOC101506562, LOC105851320, LOC101495399, LOC101490901,
LOC105853101, LOC101488759, LOC105852635, LOC105852723, LOC101494533, LOC101501424, LOC101500254, LOC101490203, LOC101496151, LOC101498215, LOC101496425, LOC101505180, LOC101501466, LOC101489808, LOC101492595, LOC101513266, LOC101500904, LOC105851233, LOC101504199, LOC101504155, LOC101508519, LOC101488666, LOC101498048, LOC101490976, LOC101510722,
LOC101502730, LOC105852599, LOC101515432, LOC101504438, LOC101493526, LOC101488329, LOC101505621, LOC101491779, LOC101508470, LOC101498005, LOC101497207, LOC101512852, LOC101497194, LOC101492750, LOC101515220, LOC101490241, LOC101499753, LOC101511496, LOC105852755, LOC101511661, LOC101497952, LOC105852342, LOC101505588, LOC101509744, LOC101499165,
LOC101493157, LOC101512888, LOC101489002, LOC101502051, LOC101497256, LOC101498230, LOC105851360, LOC105852417, LOC101497852, LOC101499035, LOC101489902, LOC101492211, LOC101508086, LOC101505572, LOC101505979, LOC101513545, LOC105851497, LOC101514206, LOC101494468, LOC101501215, LOC101488834, LOC101512901, LOC101490549, LOC101489512, LOC105851179,
UGT72AA1, LOC101490654, LOC101503268, LOC101502785, LOC101497410, LOC105851578, LOC101515204, LOC101501802, LOC105851285, LOC101493166, LOC101492700, LOC101513086, LOC101496561, LOC101511706, LOC101490423, LOC101497965, LOC101515549, LOC101497875, LOC101511035, LOC101508149, LOC101511737, LOC101498470, LOC101505949, LOC101493992, LOC105852536,
LOC101488763, LOC101509065, LOC101507167, LOC101508728, LOC101496243, LOC101496386, LOC101493360, LOC101512616, LOC101503503, LOC101498193, LOC101505207, LOC101510556, LOC101500063, LOC101515388, LOC105852667, LOC101507872, LOC101509313, LOC101503249, LOC101494499, LOC105851096, LOC101494827, LOC101500510, LOC101494744, LOC101502442, LOC101500987,
CYP73, LOC101491418, LOC101507504, LOC101506393, LOC101507128, LOC101512452, LOC101508597, LOC101512906, LOC101515358, LOC101497713, LOC101508226, LOC101495913, LOC101500134, LOC105851874, LOC101503837, LOC101494003, LOC101491306, LOC101500515, LOC101503392, TRNAN-GUU, LOC101504672, LOC101503495, LOC101492036, LOC101513989, LOC101502556,
LOC101507948, LOC101490405, UGT72B17, LOC101500569, LOC101506323, LOC105853093, LOC101500044, LOC101506372, LOC101495248, LOC101507698, LOC101515663, LOC101513436, LOC101503349, LOC101511816, LOC101511519, LOC101515035, LOC101513726, LOC105851711, LOC101511788, LOC101503357, LOC101492126, LOC105852962, LOC101501515, TRNAK-UUU, LOC101492859,
LOC101500789, LOC101494052, LOC101497093, LOC101505897, LOC101513882, LOC101507270, LOC101489223, LOC101511599, LOC101510129, LOC101501918, LOC101488880, LOC101499351, LOC101488608, LOC101497475, LOC101495685, LOC101503584, LOC101510351, LOC101499513, LOC101514212, LOC101504345, LOC101512490, LOC101503090, LOC105851407, LOC101494188, LOC101497160,
LOC105851312, LOC101496595, LOC101503085, LOC105851953, LOC101508291, LOC101498798, LOC101489142, LOC101494291, LOC101495360, LOC105851676, LOC105852025, LOC105852382, LOC101503477, LOC101511454, LOC101496570, LOC101503264, LOC101506710, LOC101494228, LOC101499234, LOC101505369, LOC101491174, LOC101504714, LOC101499613, LOC101499950, LOC101488799,
LOC101499707, LOC101509752, LOC101492251, LOC101506909, LOC101513446, LOC101514723, LOC101495810, LOC101515057, LOC101515491, LOC101513010, LOC105852427, LOC101507237

Regulon: LOC101491696 targets
Product: uncharacterized LOC101491696
